# Multi-process regulation > Programmed Cell Death (PCD) system > PCD regulatory factor (ILP)

Organism: Oryza alta
Source: MapMan bin assignment (PLAZA 5.0)

Genes assigned to this bin (6):
- GWHGAZTO003731
- GWHGAZTO042062
- GWHGAZTO089744
- GWHGAZTO076894
- GWHGAZTO056101
- GWHGAZTO027013

Identifier: 27.2.10
Parent bin: Multi-process regulation > Programmed Cell Death (PCD) system
